AGORA2 Parabacteroides distasonis ERR2221129: Pyruvate metabolism
Organism: Parabacteroides distasonis ERR2221129
14 reactions and 19 genes.
Reactions are grouped by the subsystem they have in other AGORA2 strains.

- butanol + NAD+ <=> Butanal + H+ + NADH in the cytoplasm. alcohol dehydrogenase (butanol) (EC 1.1.1.-), encoded by (ERR2221129.contigs.RAST.CDS.2830 or ERR2221129.contigs.RAST.CDS.2222) and unknown gene. MetaNetX MNXR15352.
- 2 Ferricytochrome c + D-lactate => 2 Ferrocytochrome C + 2 H+ + Pyruvate in the cytoplasm. D-Lactate dehydrogenase irreversible (EC 1.1.2.4, 1.1.2.5), encoded by ERR2221129.contigs.RAST.CDS.1404. MetaNetX MNXR68632.
- D-lactate + NAD+ <=> H+ + NADH + Pyruvate in the cytoplasm. D-Lactate Dehydrogenase (EC 1.1.1.28), encoded by ERR2221129.contigs.RAST.CDS.1404. Rhea 16372; KEGG R00704; MetaNetX MNXR101037.
- CoA + Pyruvate => Acetyl-CoA + Formate in the cytoplasm. pyruvate formate lyase (EC 2.3.1.54), encoded by ERR2221129.contigs.RAST.CDS.2677 or ERR2221129.contigs.RAST.CDS.4059 or ERR2221129.contigs.RAST.CDS.1667 or ERR2221129.contigs.RAST.CDS.4060 or ERR2221129.contigs.RAST.CDS.2676 or ERR2221129.contigs.RAST.CDS.1666. MetaNetX MNXR4175.
- Acetyl-CoA + Carboxybiotin-carboxyl-carrier protein => Holocarboxylase (biotin covalent bound to Lys residue of apoC) + Malonyl-CoA in the cytoplasm. Acetyl-CoA:carbon-dioxide ligase (ADP-forming) (EC 6.4.1.2), encoded by (ERR2221129.contigs.RAST.CDS.2868 or ERR2221129.contigs.RAST.CDS.4502) and (ERR2221129.contigs.RAST.CDS.2868 or ERR2221129.contigs.RAST.CDS.4502). MetaNetX MNXR48676.
- Acetyl-CoA + CO2 + Reduced ferredoxin <=> CoA + Oxidized ferredoxin + H+ + Pyruvate in the cytoplasm. Pyruvate-flavodoxin oxidoreductase (EC 1.2.7.-) (EC 1.2.7.1), encoded by ERR2221129.contigs.RAST.CDS.860. MetaNetX MNXR84837.
- H2O + Pyruvate + Ubiquinone-8 => Acetate + CO2 + Ubiquinol-8 in the cytoplasm. pyruvate oxidase (EC 1.2.2.2), encoded by ERR2221129.contigs.RAST.CDS.2285. MetaNetX MNXR55841.
- Acetate + ATP <=> Acetyl phosphate + ADP in the cytoplasm. acetate kinase (EC 2.7.2.1), encoded by ERR2221129.contigs.RAST.CDS.4037. MetaNetX MNXR390.
- Acetyl-CoA + phosphate <=> Acetyl phosphate + CoA in the cytoplasm. phosphotransacetylase (EC 2.3.1.8), encoded by ERR2221129.contigs.RAST.CDS.4036. MetaNetX MNXR4502.
- H2O + (S)-lactaldehyde + NAD+ => 2 H+ + L-lactate + NADH in the cytoplasm. Lactaldehyde Dehydrogenase (EC 1.2.1.22), encoded by ERR2221129.contigs.RAST.CDS.4352. Rhea 14280; KEGG R01446; MetaNetX MNXR101018.
- D-lactate + Ubiquinone-8 => Pyruvate + Ubiquinol-8 in the cytoplasm. D-lactate dehydrogenase (EC 1.1.2.4), encoded by ERR2221129.contigs.RAST.CDS.1404. MetaNetX MNXR69308.
- L-malate + NADP+ => CO2 + NADPH + Pyruvate in the cytoplasm. Malic Enzyme (NADP) (EC 1.1.1.40), encoded by ERR2221129.contigs.RAST.CDS.910. Rhea 18256; KEGG R00216; MetaNetX MNXR101443.
- Dihydroxyacetone phosphate => methylglyoxal + phosphate in the cytoplasm. Methylglyoxal Synthase (EC 4.2.3.3), encoded by ERR2221129.contigs.RAST.CDS.4376. Rhea 17940; KEGG R01016; MetaNetX MNXR101551.
- Reduced glutathione + methylglyoxal => (R)-S-lactoylglutathionate(1-) in the cytoplasm. Lactoylglutathione Lyase (EC 4.4.1.5), encoded by ERR2221129.contigs.RAST.CDS.3034. Rhea 19072; KEGG R02530; MetaNetX MNXR100355.